Organism: Marinomonas alcarazii. Proteins placed by automatic annotation (unreviewed entries).

Member: UDP-glucose 4-epimerase (EC 5.1.3.2). Genes: DFP75_10716 (A0A318UVJ9)
  UDP-alpha-D-glucose = UDP-alpha-D-galactose [RHEA:22168]

Pathway: galactose metabolism (carbohydrate metabolism) in Marinomonas alcarazii.
